LPS core biosynthesis in Stutzerimonas degradans

Class: Bacterial outer membrane biogenesis. Proteins placed by automatic annotation (unreviewed entries).

Member: D-glycero-beta-D-manno-heptose 1-phosphate adenylyltransferase (EC 2.7.7.70); D-glycero-beta-D-manno-heptose-7-phosphate kinase (EC 2.7.1.167). Genes: hldE (CXK95_05825, A0A8E2QFX0)
  D-glycero-beta-D-manno-heptose 1-phosphate + ATP + H(+) = ADP-D-glycero-beta-D-manno-heptose + diphosphate [RHEA:27465]
  D-glycero-beta-D-manno-heptose 7-phosphate + ATP = D-glycero-beta-D-manno-heptose 1,7-bisphosphate + ADP + H(+) [RHEA:27473]
Member: lipid IVA 3-deoxy-D-manno-octulosonic acid transferase (EC 2.4.99.12). Genes: CXK95_14260 (A0A8E2QBI9)
  lipid IVA (E. coli) + CMP-3-deoxy-beta-D-manno-octulosonate = alpha-Kdo-(2->6)-lipid IVA (E. coli) + CMP + H(+) [RHEA:28066]
Other members. Genes: CXK95_05885 (A0A8E2U235)
